# One carbon pool by folate - Sclerotinia sclerotiorum
KEGG pathway ssl00670
Organism: Sclerotinia sclerotiorum (Eukaryotes > Fungi > Ascomycetes > Leotiomycetes)
The steps and any description are KEGG's general ones. This genome's genes are matched to them by orthology.
Class: Metabolism > Metabolism of cofactors and vitamins

## C1-unit interconversion, eukaryotes (module M00141, complete in this genome)
Step 1: Tetrahydrofolate <=> 5,10-Methylenetetrahydrofolate. 5,10-Methylenetetrahydrofolate + Glycine + H2O <=> Tetrahydrofolate + L-Serine (R00945, EC 2.1.2.1). Catalysed by glycine hydroxymethyltransferase: SS1G_03729, SS1G_11816.
Step 2: 5,10-Methylenetetrahydrofolate <=> 5,10-Methenyltetrahydrofolate. 5,10-Methylenetetrahydrofolate + NADP+ <=> 5,10-Methenyltetrahydrofolate + NADPH (R01220, EC 1.5.1.5). Catalysed by methylenetetrahydrofolate dehydrogenase (NADP+) / methenyltetrahydrofolate cyclohydrolase / formyltetrahydrofolate synthetase: SS1G_03895. Alternatively: 5,10-Methylenetetrahydrofolate + NAD+ <=> 5,10-Methenyltetrahydrofolate + NADH (R01218, EC 1.5.1.15). Catalysed by methylenetetrahydrofolate dehydrogenase (NAD+): SS1G_07751.
Step 3: 5,10-Methenyltetrahydrofolate <=> 10-Formyltetrahydrofolate. 5,10-Methenyltetrahydrofolate + H2O <=> 10-Formyltetrahydrofolate + H+ (R01655, EC 3.5.4.9). Catalysed by methylenetetrahydrofolate dehydrogenase (NADP+) / methenyltetrahydrofolate cyclohydrolase / formyltetrahydrofolate synthetase: SS1G_03895.
Step 4: 10-Formyltetrahydrofolate <=> Tetrahydrofolate. Tetrahydrofolate + Formate + ATP <=> ADP + Orthophosphate + 10-Formyltetrahydrofolate (R00943, EC 6.3.4.3). Catalysed by methylenetetrahydrofolate dehydrogenase (NADP+) / methenyltetrahydrofolate cyclohydrolase / formyltetrahydrofolate synthetase: SS1G_03895.

## Methionine degradation (module M00035, complete in this genome)
Step 1: L-Methionine => S-Adenosyl-L-methionine. Orthophosphate + Diphosphate + S-Adenosyl-L-methionine <=> ATP + L-Methionine + H2O (R00177, EC 2.5.1.6). Catalysed by S-adenosylmethionine synthetase: SS1G_07654.
Step 2: S-Adenosyl-L-methionine => S-Adenosyl-L-homocysteine. S-Adenosyl-L-methionine + DNA cytosine <=> S-Adenosyl-L-homocysteine + 5-Methylcytosine in DNA (R04858, EC 2.1.1.37). Catalysed by DNA (cytosine-5)-methyltransferase 1: SS1G_00377, SS1G_05055, SS1G_07976.
Step 3: S-Adenosyl-L-homocysteine => L-Homocysteine. S-Adenosyl-L-homocysteine + H2O <=> Adenosine + L-Homocysteine (R00192, EC 3.13.2.1). Catalysed by adenosylhomocysteinase: SS1G_01191.
Step 4: L-Serine + L-Homocysteine => L-Cystathionine. L-Serine + L-Homocysteine <=> L-Cystathionine + H2O (R01290, EC 4.2.1.22). Catalysed by cystathionine beta-synthase: SS1G_08916.

## Further reactions
* L-Cystathionine => L-Cysteine. L-Cystathionine + H2O <=> L-Cysteine + Ammonia + 2-Oxobutanoate (R01001, EC 4.4.1.1). Catalysed by cystathionine gamma-lyase: SS1G_01702.
* Betaine aldehyde => Betaine. Betaine aldehyde + NAD+ + H2O <=> Betaine + NADH + 2 H+ (R02565, EC 1.2.1.8). Catalysed by betaine-aldehyde dehydrogenase: SS1G_03149.
* Betaine aldehyde => Betaine. Betaine aldehyde + NADP+ + H2O <=> Betaine + NADPH + 2 H+ (R02566, EC 1.2.1.8). Catalysed by betaine-aldehyde dehydrogenase: SS1G_03149.
* Tetrahydrofolate <=> 5,10-Methylenetetrahydrofolate. [Protein]-S8-aminomethyldihydrolipoyllysine + Tetrahydrofolate <=> Dihydrolipoylprotein + 5,10-Methylenetetrahydrofolate + Ammonia (R04125, EC 2.1.2.10). Catalysed by glycine cleavage system T protein (aminomethyltransferase): SS1G_06759.
* 5,10-Methylenetetrahydrofolate => 5-Methyltetrahydrofolate. 5-Methyltetrahydrofolate + NADP+ <=> 5,10-Methylenetetrahydrofolate + NADPH + H+ (R01224, EC 1.5.1.53). Catalysed by methylenetetrahydrofolate reductase (NADPH): SS1G_02009, SS1G_09764.
* 5,10-Methylenetetrahydrofolate <=> Dihydrofolate. dUMP + 5,10-Methylenetetrahydrofolate <=> Dihydrofolate + dTMP (R02101, EC 2.1.1.45). Catalysed by thymidylate synthase: SS1G_08456.
* Dihydrofolate <=> Tetrahydrofolate. Tetrahydrofolate + NAD+ <=> Dihydrofolate + NADH + H+ (R00936, EC 1.5.1.3). Catalysed by dihydrofolate reductase: SS1G_08803.
* Dihydrofolate <=> Tetrahydrofolate. Tetrahydrofolate + NADP+ <=> Dihydrofolate + NADPH + H+ (R00939, EC 1.5.1.3). Catalysed by dihydrofolate reductase: SS1G_08803.
* 5,10-Methenyltetrahydrofolate => Folinic acid. Folinic acid <=> 5,10-Methenyltetrahydrofolate + H2O (R02300, EC 2.1.2.10). Catalysed by glycine cleavage system T protein (aminomethyltransferase): SS1G_06759.
* Folinic acid => 5,10-Methenyltetrahydrofolate. ATP + Folinic acid + H+ <=> ADP + Orthophosphate + 5,10-Methenyltetrahydrofolate (R02301, EC 6.3.3.2). Catalysed by 5-formyltetrahydrofolate cyclo-ligase: SS1G_07898, SS1G_09961.
* 5,10-Methenyltetrahydrofolate => Tetrahydrofolate. 5'-Phosphoribosylglycinamide + 5,10-Methenyltetrahydrofolate + H2O <=> 5'-Phosphoribosyl-N-formylglycinamide + Tetrahydrofolate (R04326, EC 2.1.2.2). Catalysed by phosphoribosylglycinamide formyltransferase: SS1G_04681.
* 10-Formyltetrahydrofolate => Tetrahydrofolate. 10-Formyltetrahydrofolate + H2O <=> Formate + Tetrahydrofolate (R00944, EC 3.5.1.10). Catalysed by formyltetrahydrofolate deformylase: SS1G_06272.
* 10-Formyltetrahydrofolate <=> Tetrahydrofolate. 10-Formyltetrahydrofolate + 5'-Phosphoribosylglycinamide <=> Tetrahydrofolate + 5'-Phosphoribosyl-N-formylglycinamide (R04325, EC 2.1.2.2). Catalysed by phosphoribosylglycinamide formyltransferase: SS1G_04681.
* 10-Formyltetrahydrofolate <=> Tetrahydrofolate. 10-Formyltetrahydrofolate + 1-(5'-Phosphoribosyl)-5-amino-4-imidazolecarboxamide <=> Tetrahydrofolate + 1-(5'-Phosphoribosyl)-5-formamido-4-imidazolecarboxamide (R04560, EC 2.1.2.3). Catalysed by phosphoribosylaminoimidazolecarboxamide formyltransferase / IMP cyclohydrolase: SS1G_12872.
* L-Homocysteine => L-Methionine. S-Methyl-L-methionine + L-Homocysteine <=> 2 L-Methionine (R11063, EC 2.1.1.10). Catalysed by homocysteine S-methyltransferase: SS1G_04608.
* Folate => Tetrahydrofolate. Tetrahydrofolate + 2 NAD+ <=> Folate + 2 NADH + 2 H+ (R00937, EC 1.5.1.3). Catalysed by dihydrofolate reductase: SS1G_08803.
* Folate => Tetrahydrofolate. Tetrahydrofolate + 2 NADP+ <=> Folate + 2 NADPH + 2 H+ (R00940, EC 1.5.1.3). Catalysed by dihydrofolate reductase: SS1G_08803.
* Folate <=> Dihydrofolate. Dihydrofolate + NAD+ <=> Folate + NADH + H+ (R02235, EC 1.5.1.3). Catalysed by dihydrofolate reductase: SS1G_08803.
* Folate <=> Dihydrofolate. Dihydrofolate + NADP+ <=> Folate + NADPH + H+ (R02236, EC 1.5.1.3). Catalysed by dihydrofolate reductase: SS1G_08803.

## Other genes on the map
* SS1G_03477: hypothetical protein [K00281; EC 1.4.4.2]
* SS1G_11008: hypothetical protein [K00382; EC 1.8.1.4]
* SS1G_00048: hypothetical protein [K02437]

## Modules complete in this genome
* Methionine degradation (M00035)
* C1-unit interconversion, eukaryotes (M00141)
* Cysteine biosynthesis, homocysteine + serine => cysteine (M00338)
* Glycine cleavage system (M00621)
